Organism: Physcomitrium patens
Source: MapMan bin assignment (MapMan 3, cosmoss V1.6)

Genes assigned to this bin (17):
Pp1s61_4V6.2, Pp1s106_177V6.1, Pp1s281_85V6.1, Pp1s230_18V6.1, Pp1s277_31V6.1, Pp1s61_4V6.1, Pp1s61_4V6.3, Pp1s106_183V6.1, Pp1s88_212V6.1, Pp1s88_210V6.1, Pp1s199_36V6.1, Pp1s355_21V6.1, Pp1s88_212V6.3, Pp1s2_357V6.1, Pp1s2_36V6.1, Pp1s21_391V6.1, Pp1s88_212V6.2

MapMan bin: RNA > regulation of transcription > Nucleosome/chromatin assembly factor group
Identifier: 27.3.62
Parent bin: RNA > regulation of transcription
